# Naphthalene degradation - Gluconobacter albidus
KEGG pathway gal00626
Organism: Gluconobacter albidus (Prokaryotes > Bacteria > Alphaproteobacteria > Gluconobacter)
Genes are placed on KEGG's reference pathway by orthology. The organism may not use every step.
Class: Metabolism > Xenobiotics biodegradation and metabolism

Reactions
1-Hydroxymethylnaphthalene => 1-Naphthaldehyde. 1-Hydroxymethylnaphthalene + NAD+ <=> 1-Naphthaldehyde + NADH + H+ (R06917, EC 1.1.1.1). Catalysed by S-(hydroxymethyl)glutathione dehydrogenase / alcohol dehydrogenase: A0U94_14280, A0U94_14335, A0U94_04200.
(2-Naphthyl)methanol => 2-Naphthaldehyde. (2-Naphthyl)methanol + NAD+ <=> 2-Naphthaldehyde + NADH + H+ (R06927, EC 1.1.1.1). Catalysed by S-(hydroxymethyl)glutathione dehydrogenase / alcohol dehydrogenase: A0U94_14280, A0U94_14335, A0U94_04200.
